A KEGG organism pathway
Organism: Pseudarthrobacter defluvii (Prokaryotes > Bacteria > Actinomycetota > Pseudarthrobacter)
Derived from the reference map by orthology, which does not show that the pathway is active here.
Only part of this genome's gene assignments is listed here.

Reactions:
  L-Gulonate <=> L-Gulono-1,4-lactone. L-Gulono-1,4-lactone + H2O <=> L-Gulonate (R02933, EC 3.1.1.17). Catalysed by gluconolactonase: JCQ34_08825.
  L-Ribulose 5-phosphate <=> D-Xylulose 5-phosphate (R05850, EC 5.1.3.4). Catalysed by L-ribulose-5-phosphate 4-epimerase: JCQ34_03635.
  L-Galactose => L-Galactono-1,4-lactone. L-Galactose + NAD+ <=> L-Galactono-1,4-lactone + NADH + H+ (R07675, EC 1.1.1.122). Catalysed by D-threo-aldose 1-dehydrogenase: JCQ34_04325.
  D-Glucuronolactone <=> D-Glucarate. D-Glucuronolactone + NAD+ + 2 H2O <=> D-Glucarate + NADH + H+ (R02957, EC 1.2.1.3). Catalysed by aldehyde dehydrogenase (NAD+): JCQ34_00495.
  5-Dehydro-4-deoxy-D-glucarate <=> 2,5-Dioxopentanoate. 5-Dehydro-4-deoxy-D-glucarate <=> 2,5-Dioxopentanoate + H2O + CO2 (R02279, EC 4.2.1.41). Catalysed by 5-dehydro-4-deoxyglucarate dehydratase: JCQ34_15820.
  2,5-Dioxopentanoate <=> 2-Oxoglutarate. 2,5-Dioxopentanoate + NADP+ + H2O <=> 2-Oxoglutarate + NADPH + H+ (R00264, EC 1.2.1.3). Catalysed by aldehyde dehydrogenase (NAD+): JCQ34_00495.
  2-Dehydro-3-deoxy-L-arabinonate <=> 2,5-Dioxopentanoate. 2-Dehydro-3-deoxy-L-arabinonate <=> 2,5-Dioxopentanoate + H2O (R02278, EC 4.2.1.43). Catalysed by 2-keto-3-deoxy-L-arabinonate dehydratase: JCQ34_14735.
  D-Galactarate <=> 5-Dehydro-4-deoxy-D-glucarate. D-Galactarate <=> 5-Dehydro-4-deoxy-D-glucarate + H2O (R05608, EC 4.2.1.42). Catalysed by L-talarate/galactarate dehydratase: JCQ34_00155.

The pathway described above: Ascorbate and aldarate metabolism - Pseudarthrobacter defluvii
KEGG pathway pdel00053
Class: Metabolism > Carbohydrate metabolism
